Salmonella infection - Hirundo rustica (Barn swallow)
KEGG pathway hrt05132
Organism: Hirundo rustica (Barn swallow) (Eukaryotes > Animals > Birds > Passeriformes)
The steps and any description are KEGG's general ones. This genome's genes are matched to them by orthology.
Class: Human Diseases > Infectious disease: bacterial

Salmonella infection usually presents as a self-limiting gastroenteritis or the more severe typhoid fever and bacteremia. The common disease-causing Salmonella species in human is a single species, Salmonella enterica, which has numerous serovars. Following intestinal colonization Salmonella inject effector proteins into the host cells using a type III secretion system (T3SS), T3SS1. Then a small group of effector proteins induce rearrangement of the actin cytoskeleton resulting in membrane ruffles and rapid internalization of the bacteria.The T3SS2 is responsible for translocating effector proteins that direct Salmonella-containing vacuole (SCV) maturation. The majority of the bacteria are known to survive and replicate in SCV.

## Interactions and regulation (reference wiring, genes placed by orthology)
* Key: -> activation, -| inhibition, => induced expression, =| repressed expression, --- binding, -+- dissociation, ..> indirect effect, -/- lost interaction, ... state change.
* RAB5A/RAB5B/RAB5C --- PIK3C3
* RAB7A/RAB7B --- RILP
* RILP --- the complex of DYNC1H1 group (DYNC1H1, DYNC2H1, DYNC1I2, DYNC1I1, DYNC1LI1, DYNC1LI2, DYNC2LI1, DYNLL2, DYNLRB1, DYNLT3, DYNLT1, 120760343 [DYNLL]) + DCTN1 group (DCTN1, DCTN2, DCTN4, DCTN5, DCTN6, ACTR1A, ACTR10)
* the complex of DYNC1H1 group + DCTN1 group --- the complex of TUBAL3 group (TUBAL3, TUBA8, TUBA1A, 120754853 [TUBA], 120754957 [TUBA], 120757006 [TUBA], 120762739 [TUBA], 120764463 [TUBA], 120764465 [TUBA]) + TUBB6 group (TUBB6, TUBB3, TUBB1, TUBB4B, 120750287 [TUBB], 120751773 [TUBB])
* RAB7A/RAB7B --- FYCO1
* FYCO1 --- KIF5B group (KIF5B, KIF5C, KLC1, 120747920 [KLC])
* KIF5B group --- the complex of TUBAL3 group + TUBB6 group
* ARL8B/ARL8A/120751778 [ARL8] --- PLEKHM2
* PLEKHM2 -> KIF5B group
* the complex of EXOC7 + EXOC2 + EXOC5 --- EXOC4
* PLEKHM2 -| RAB9A/RAB9B
* RAB9A/RAB9B -> M6PR (indirect effect)
* RAB9A/RAB9B --- GCC2
* PFN2 -> ACTB/ACTG1/120758534 [ACTB_G1] (indirect effect)
* ANXA2 --- AHNAK2/120748080 [AHNAK]
* AHNAK2/120748080 [AHNAK] --- ACTB/ACTG1/120758534 [ACTB_G1]
* RALA -> the complex of EXOC2 + EXOC4 + EXOC5
* ARHGEF26 -> RHOG/120762094 [RHOG]
* RHOG/120762094 [RHOG] -> ELMO1/ELMO2
* CDC42 -> NOD1; PAK1 group (PAK1, PAK3, 120750162 [PAK3], 120761930 [PAK3], 120761941 [PAK3], 120764542 [PAK3], 120764589 [PAK3], 120765810 [PAK3], 120765811 [PAK3], 120765814 [PAK3], 120765826 [PAK3], 120765827 [PAK3], 120765828 [PAK3], 120765834 [PAK3], 120765835 [PAK3], 120765841 [PAK3]) (indirect effect)
* PAK1 group -> MYO6; RAF1 (phosphorylation)
* MYO6 -> PIK3CA group (PIK3CA, PIK3CB, PIK3CD, PIK3CG, PIK3C2G, PIK3C2A, PIK3C2B) (indirect effect)
* PIK3CA group is linked to CYTH4/CYTH3/CYTH1 via Phosphatidylinositol-3,4,5-trisphosphate
* PIK3CA group is linked to SNX9 group (SNX9, SNX33, SNX18, 120764910 [SNX9_18_33]) via 1-Phosphatidyl-1D-myo-inositol 3,4-bisphosphate
* SNX9 group -> WASL; DNM2 (indirect effect)
* CYTH4/CYTH3/CYTH1 -> ARF6
* ARF6 -> ARF1
* ARF1 -> the complex of WASF3/120762077 [WASF3] + ABI1 + BRK1 + NCKAP1 + CYFIP1/CYFIP2
* the complex of WASF3/120762077 [WASF3] + ABI1 + BRK1 + NCKAP1 + CYFIP1/CYFIP2 -> ACTR2 group (ACTR2, ACTR3B, ACTR3, ARPC5, ARPC5L, ARPC4, ARPC3, ARPC1A, ARPC1B, ARPC2)
* ACTR2 group -> ACTB/ACTG1/120758534 [ACTB_G1]
* RAF1 -> MAP2K1/MAP2K2 (phosphorylation)
* MAP2K1/MAP2K2 -> MAPK1 (phosphorylation)
* MAPK1 -> FOS/120756728 [JUN]/120756742 [JUN]
* FOS/120756728 [JUN]/120756742 [JUN] => 120763993 [IL1B]; IL6; 120752974 [IL8]/120753087 [IL8]/120753109 [IL8]
* NOD1 -> RIPK2/120757555 [RIPK2]
* RIPK2/120757555 [RIPK2] -> the complex of NFKB1 + RELA (indirect effect)
* the complex of NFKB1 + RELA => 120763993 [IL1B]; IL6; 120752974 [IL8]/120753087 [IL8]/120753109 [IL8]
* RHOA -> ROCK2
* RHOA -> NOD1 (indirect effect)
* ROCK2 -> FHOD1; MYL2 group (MYL2, MYL9, MYL10, 120758110 [MYL12], 120758125 [MYL12]) (phosphorylation)
* RAC1 -> NOD1; PAK1 group (indirect effect)
* RAC1 -> the complex of WASF3/120762077 [WASF3] + ABI1 + BRK1 + NCKAP1 + CYFIP1/CYFIP2
* HSP90AB1/HSP90AA1/HSP90B1 -> RIPK2/120757555 [RIPK2]
* CSE1L -> KPNA1/KPNA3/KPNA4
* KPNA1/KPNA3/KPNA4 -> the complex of NFKB1 + RELA
* the complex of LY96 + TLR4 -> the complex of MYD88 + TIRAP
* the complex of MYD88 + TIRAP -> IRAK4
* IRAK4 -> TRAF6
* TRAF6 -> the complex of MAP3K7 + TAB1/TAB2/TAB3
* the complex of MAP3K7 + TAB1/TAB2/TAB3 -> the complex of IKBKB + CHUK; MAP2K3/MAP2K6; MAP2K4 (phosphorylation)
* the complex of IKBKB + CHUK -> NFKBIA; RPS3 (phosphorylation)
* NFKBIA -+- the complex of NFKB1 + RELA
* RPS3 -> the complex of NFKB1 + RELA
* MAP2K4 -> MAPK10/MAPK8/MAPK9 (phosphorylation)
* MAPK10/MAPK8/MAPK9 -> FOS/120756728 [JUN]/120756742 [JUN] (phosphorylation)
* MAP2K3/MAP2K6 -> MAPK1; MAPK11 group (MAPK11, MAPK12, MAPK13, MAPK14) (phosphorylation)
* MAPK11 group -> FOS/120756728 [JUN]/120756742 [JUN]
* the complex of 120752902 [TLR2]/120753504 [TLR2] + 120752934 [TLR6] -> the complex of MYD88 + TIRAP
* the complex of MYD88 + TIRAP -> IRAK4
* the complex of SKP1 + FBXO22 -> NFKBIA (ubiquitination)
* TLR5 -> MYD88
* MYD88 -> IRAK4
* HRAS -> RAF1
* CTNNB1 -> TCF7 group (TCF7, TCF7L1, TCF7L2, LEF1)
* TCF7 group => MYC
* 120749593 [TNFRSF1A] -> the complex of TRADD + TRAF2 + RIPK1 + 120748498 [BIRC2_3]
* the complex of TRADD + TRAF2 + RIPK1 + 120748498 [BIRC2_3] -> the complex of MAP3K7 + TAB1/TAB2/TAB3; FADD
* GAPDH -> the complex of TRADD + TRAF2 + RIPK1 + 120748498 [BIRC2_3]
* RHOB/RHOH -> AKT3/AKT1/120748068 [AKT] (indirect effect)
* AKT3/AKT1/120748068 [AKT] -| CASP3 (indirect effect)
* TRAF6 -| BCL2 (indirect effect)
* TRAF6 -> BAK1 (indirect effect)
* BAK1 -> 120753460 [CYC] (indirect effect)
* TNFSF10 -> 120764013 [TNFRSF10A_B]
* 120764013 [TNFRSF10A_B] -> FADD

## Genes
* GAPDH (120748507): glyceraldehyde-3-phosphate dehydrogenase [K00134; EC 1.2.1.12]
* PIK3C3 (120765437): phosphatidylinositol 3-kinase catalytic subunit type 3 isoform X1 [K00914; EC 2.7.1.137]
* PIK3CA (120756929): phosphatidylinositol 4,5-bisphosphate 3-kinase catalytic subunit alpha isoform [K00922; EC 2.7.1.153]
* PIK3CB (120757477): phosphatidylinositol 4,5-bisphosphate 3-kinase catalytic subunit beta isoform [K00922; EC 2.7.1.153]
* PIK3CD (120762378): LOW QUALITY PROTEIN: phosphatidylinositol 4,5-bisphosphate 3-kinase catalytic subunit delta isoform [K00922; EC 2.7.1.153]
* PIK3C2G (120752240): phosphatidylinositol-4-phosphate 3-kinase [K00923; EC 2.7.1.154]
* PIK3C2A (120753604): phosphatidylinositol-4-phosphate 3-kinase [K00923; EC 2.7.1.154]
* PIK3C2B (120762847): phosphatidylinositol-4-phosphate 3-kinase [K00923; EC 2.7.1.154]
* CTNNB1 (120754915): catenin beta 1 [K02105]
* BCL2 (120757785): apoptosis regulator Bcl-2 isoform X1 [K02161]
* CASP3 (120753533): caspase 3 [K02187; EC 3.4.22.56]
* FADD (120754742): FAS-associated death domain protein [K02373]
* NFKB1 (120752794): nuclear factor NF-kappa-B p105 subunit [K02580]
* TCF7 (120759054): transcription factor 7 [K02620]
* HRAS (120753590): GTPase HRas [K02833]
* RIPK1 (120763173): receptor-interacting serine/threonine-protein kinase 1 [K02861; EC 2.7.11.1]
* RPS3 (120749141): small subunit ribosomal protein S3e [K02985]
* SKP1 (120759055): S-phase kinase-associated protein 1 [K03094]
* 120749593: tumor necrosis factor receptor superfamily member 1A [K03158]
* TRADD (120757689): tumor necrosis factor receptor type 1-associated DEATH domain protein [K03171]
* TRAF2 (120761764): TNF receptor-associated factor 2 isoform X2 [K03173; EC 2.3.2.27]
* TRAF6 (120754032): TNF receptor-associated factor 6 [K03175; EC 2.3.2.27]
* TXN2 (120751538): thioredoxin [K03671]
* 120765293: thioredoxin [K03671]
* HSP90AB1 (120750582): heat shock protein HSP 90-beta [K04079]
* HSP90AA1 (120754656): heat shock protein HSP 90-alpha isoform X1 [K04079]
* RAF1 (120758250): RAF proto-oncogene serine/threonine-protein kinase isoform X1 [K04366; EC 2.7.11.1]
* MAP2K1 (120758598): dual specificity mitogen-activated protein kinase kinase 1 [K04368; EC 2.7.12.2]
* MAP2K2 (120763546): dual specificity mitogen-activated protein kinase kinase 2 [K04369; EC 2.7.12.2]
* MAPK1 (120760754): mitogen-activated protein kinase 1 [K04371; EC 2.7.11.24]
* MYC (120752847): myc proto-oncogene protein [K04377]
* FOS (120754638): protein c-Fos [K04379]
* RAC1 (120759467): ras-related C3 botulinum toxin substrate 1 [K04392]
* CDC42 (120762393): cell division control protein 42 homolog isoform X1 [K04393]
* CASP7 (120755736): caspase 7 [K04397; EC 3.4.22.60]
* TAB1 (120752343): TAK1-binding protein 1 [K04403]
* TAB2 (120750531): TAK1-binding protein 2 [K04404]
* PAK1 (120748427): serine/threonine-protein kinase PAK 1 [K04409; EC 2.7.11.1]
* MAP3K7 (120750098): mitogen-activated protein kinase kinase kinase 7 isoform X3 [K04427; EC 2.7.11.25]
* MAP2K4 (120761030): dual specificity mitogen-activated protein kinase kinase 4 isoform X1 [K04430; EC 2.7.12.2]
* MAP2K3 (120759791): dual specificity mitogen-activated protein kinase kinase 3 isoform X2 [K04432; EC 2.7.12.2]
* MAP2K6 (120761127): dual specificity mitogen-activated protein kinase kinase 6 [K04433; EC 2.7.12.2]
* MAPK10 (120752924): mitogen-activated protein kinase 10 isoform X1 [K04440; EC 2.7.11.24]
* MAPK8 (120755638): mitogen-activated protein kinase 8 isoform X1 [K04440; EC 2.7.11.24]
* MAPK9 (120759043): mitogen-activated protein kinase 9 isoform X1 [K04440; EC 2.7.11.24]
* MAPK11 (120751527): mitogen-activated protein kinase 11 isoform X1 [K04441; EC 2.7.11.24]
* MAPK12 (120751528): mitogen-activated protein kinase 12 isoform X1 [K04441; EC 2.7.11.24]
* MAPK13 (120762702): mitogen-activated protein kinase 13 isoform X2 [K04441; EC 2.7.11.24]
* MAPK14 (120762703): mitogen-activated protein kinase 14 isoform X1 [K04441; EC 2.7.11.24]
* 120756728: transcription factor Jun [K04448]
* 120756742: transcription factor Jun [K04448]
* 120748068: RAC-beta serine/threonine-protein kinase [K04456; EC 2.7.11.1]
* AKT3 (120749824): RAC-gamma serine/threonine-protein kinase [K04456; EC 2.7.11.1]
* AKT1 (120754015): RAC-alpha serine/threonine-protein kinase isoform X1 [K04456; EC 2.7.11.1]
* CHUK (120755651): inhibitor of nuclear factor kappa-B kinase subunit alpha [K04467; EC 2.7.11.10]
* TCF7L1 (120764102): transcription factor 7-like 1 [K04490]
* TCF7L2 (120755667): transcription factor 7-like 2 [K04491]
* LEF1 (120753290): lymphoid enhancer-binding factor 1 [K04492]
* RHOA (120758077): transforming protein RhoA [K04513]
* 120763993: interleukin-1 beta-like isoform X1 [K04519]
* DCTN1 (120752541): dynactin subunit 1 isoform X1 [K04648]
* TNFSF10 (120757292): tumor necrosis factor ligand superfamily member 10 [K04721]
* 120764013: tumor necrosis factor receptor superfamily member 10A-like isoform X1 [K04722]
* MYD88 (120762395): myeloid differentiation primary response protein MyD88 [K04729]
* IRAK4 (120752462): interleukin-1 receptor-associated kinase 4 isoform X1 [K04733; EC 2.7.11.1]
* NFKBIA (120754750): NF-kappa-B inhibitor alpha [K04734]
* RELA (120747638): transcription factor p65 [K04735]
* LY96 (120758860): lymphocyte antigen 96 [K05400]
* TIRAP (120762576): toll-interleukin 1 receptor (TIR) domain-containing adaptor protein [K05403]
* IL6 (120751263): interleukin 6 [K05405]
* IL18 (120762619): interleukin 18 [K05482]
* 120758534: actin, cytoplasmic type 5 [K05692]
* ACTB (120759701): actin, cytoplasmic 1 [K05692]
* ACTG1 (120760819): actin, cytoplasmic 2 [K05692]
* 120750162: serine/threonine-protein kinase PAK 3-like [K05733; EC 2.7.11.1]
* 120761930: serine/threonine-protein kinase PAK 3-like [K05733; EC 2.7.11.1]
* 120761941: serine/threonine-protein kinase PAK 3-like [K05733; EC 2.7.11.1]
* PAK3 (120762161): serine/threonine-protein kinase PAK 3 [K05733; EC 2.7.11.1]
* 120764542: LOW QUALITY PROTEIN: serine/threonine-protein kinase PAK 3-like [K05733; EC 2.7.11.1]
* 120764589: serine/threonine-protein kinase PAK 3-like [K05733; EC 2.7.11.1]
* 120765810: serine/threonine-protein kinase PAK 3-like [K05733; EC 2.7.11.1]
* 120765811: serine/threonine-protein kinase PAK 3-like [K05733; EC 2.7.11.1]
* 120765814: serine/threonine-protein kinase PAK 1-like [K05733; EC 2.7.11.1]
* 120765826: serine/threonine-protein kinase PAK 3-like [K05733; EC 2.7.11.1]
* 120765827: serine/threonine-protein kinase PAK 3-like [K05733; EC 2.7.11.1]
* 120765828: serine/threonine-protein kinase PAK 3-like [K05733; EC 2.7.11.1]
* 120765834: serine/threonine-protein kinase PAK 3-like [K05733; EC 2.7.11.1]
* 120765835: serine/threonine-protein kinase PAK 3-like [K05733; EC 2.7.11.1]
* 120765841: serine/threonine-protein kinase PAK 1-like [K05733; EC 2.7.11.1]
* CYFIP1 (120749382): cytoplasmic FMR1-interacting protein 1 isoform X2 [K05749]
* CYFIP2 (120759146): cytoplasmic FMR1-interacting protein 2 isoform X1 [K05749]
* NCKAP1 (120755464): nck-associated protein 1 [K05750]
* BRK1 (120758478): protein BRICK1 [K05752]
* ARPC5 (120756693): actin-related protein 2/3 complex subunit 5 [K05754]
* ARPC5L (120761661): actin-related protein 2/3 complex subunit 5-like protein [K05754]
* ARPC4 (120758167): actin-related protein 2/3 complex subunit 4 [K05755]
* ARPC3 (120760594): actin-related protein 2/3 complex subunit 3 [K05756]
* ARPC1A (120759547): actin-related protein 2/3 complex subunit 1A [K05757]
* ARPC1B (120759548): actin-related protein 2/3 complex subunit 1B [K05757]
* ARPC2 (120755490): actin-related protein 2/3 complex subunit 2 isoform X1 [K05758]
* PFN2 (120756996): profilin-2 isoform X1 [K05759]
* WASF3 (120749408): WAS protein family, member 3 [K06083]
* 120762077: WAS protein family, member 3 [K06083]
* EXOC4 (120752182): exocyst complex component 4 [K06111]
* PTPRC (120756815): receptor-type tyrosine-protein phosphatase C isoform X1 [K06478; EC 3.1.3.48]
* PODXL (120751654): podocalyxin-like [K06817]
* EXOC7 (120760865): exocyst complex component 7 isoform X1 [K07195]
* IKBKB (120764068): inhibitor of nuclear factor kappa-B kinase subunit beta [K07209; EC 2.7.11.10]
* TUBAL3 (120751692): tubulin alpha chain-like 3 [K07374]
* TUBA8 (120752423): tubulin alpha-8 chain isoform X1 [K07374]
* 120754853: tubulin alpha-4A chain-like [K07374]
* 120754957: tubulin alpha-5 chain [K07374]
* 120757006: tubulin alpha-3 chain-like isoform X1 [K07374]
* 120762739: tubulin alpha-8 chain [K07374]
* 120764463: tubulin alpha-1B chain [K07374]
* TUBA1A (120764464): tubulin alpha-1A chain [K07374]
* 120764465: tubulin alpha-1C chain [K07374]
* 120750287: tubulin beta [K07375]
* TUBB6 (120751237): tubulin beta [K07375]
* 120751773: tubulin beta [K07375]
* TUBB3 (120757908): tubulin beta [K07375]
* TUBB1 (120760196): tubulin beta [K07375]
* TUBB4B (120761639): tubulin beta [K07375]
* RALA (120754895): LOW QUALITY PROTEIN: ras-related protein Ral-A [K07834]
* RHOB (120750536): rho-related GTP-binding protein RhoB [K07856]
* RHOG (120749104): Ras homolog gene family, member G [K07863]
* 120762094: Ras homolog gene family, member G [K07863]
* RHOJ (120753881): rho-related GTP-binding protein RhoJ [K07864]
* RHOH (120753192): Ras homolog gene family, member H [K07873]
* RAB5A (120751546): ras-related protein Rab-5A [K07887]
* RAB5B (120764489): ras-related protein Rab-5B [K07888]
* RAB5C (120763672): ras-related protein Rab-5C [K07889]
* RAB7A (120758099): ras-related protein Rab-7a [K07897; EC 3.6.5.2]
* RAB7B (120762821): ras-related protein Rab-7b [K07898]
* RAB9A (120749303): ras-related protein Rab-9A [K07899]
* RAB9B (120762006): ras-related protein Rab-9B [K07900]
* ARF1 (120752797): ADP-ribosylation factor 1 [K07937]
* ARF6 (120754386): ADP-ribosylation factor 6 [K07941]
* 120751778: ADP-ribosylation factor-like protein 8B [K07955]
* ARL8B (120758104): ADP-ribosylation factor-like protein 8B [K07955]
* ARL8A (120762910): ADP-ribosylation factor-like protein 8A [K07955]
* NOD1 (120760604): nucleotide-binding oligomerization domain-containing protein 1 [K08727]
* 120753460: cytochrome c [K08738]
* RIPK2 (120755475): receptor-interacting serine/threonine-protein kinase 2 isoform X1 [K08846; EC 2.7.11.1]
* 120757555: receptor-interacting serine/threonine-protein kinase 2-like isoform X1 [K08846; EC 2.7.11.1]
* MLKL (120757873): mixed lineage kinase domain-like protein [K08849; EC 2.7.11.1]
* HSP90B1 (120751636): endoplasmin [K09487]
* 120752974: interleukin-8-like [K10030]
* 120753087: interleukin-8-like [K10030]
* 120753109: interleukin-8-like [K10030]
* M6PR (120748631): cation-dependent mannose-6-phosphate receptor [K10089]
* 120752902: toll-like receptor 2 type-2 [K10159]
* 120753504: toll-like receptor 2 type-1 [K10159]
* TLR4 (120761701): toll-like receptor 4 [K10160]
* TLR5 (120751330): toll-like receptor 5 [K10168]
* 120752934: toll-like receptor 6 [K10169]
* FBXO22 (120758873): F-box protein 22 [K10302]
* MYL2 (120760725): myosin regulatory light chain 2, ventricular/cardiac muscle isoform [K10351]
* MYO6 (120750144): unconventional myosin-VI isoform X1 [K10358]
* KIF5B (120749316): kinesin-1 heavy chain [K10396; EC 5.6.1.3]
* KIF5C (120755074): kinesin heavy chain [K10396; EC 5.6.1.3]
* 120747920: kinesin light chain 1-like isoform X1 [K10407]
* KLC1 (120754292): kinesin light chain 1 isoform X1 [K10407]
* DYNC1H1 (120753902): dynein cytoplasmic 1 heavy chain [K10413]
* DYNC2H1 (120748997): dynein cytoplasmic 2 heavy chain [K10414]
* DYNC1I2 (120754928): dynein cytoplasmic 1 intermediate chain [K10415]
* DYNC1I1 (120756339): dynein cytoplasmic 1 intermediate chain [K10415]
* DYNC1LI1 (120751695): cytoplasmic dynein 1 light intermediate chain 1 isoform X1 [K10416]
* DYNC1LI2 (120757629): cytoplasmic dynein 1 light intermediate chain 2 [K10416]
* DYNC2LI1 (120750332): dynein cytoplasmic 2 light intermediate chain [K10417]
* 120760343: dynein light chain LC8-type [K10418]
* DYNLL2 (120761189): dynein light chain LC8-type [K10418]
* DYNLRB1 (120760220): dynein light chain roadblock-type 1 [K10419]
* DYNLT3 (120749347): dynein light chain Tctex-type 1/3 [K10420]
* DYNLT1 (120750293): dynein light chain Tctex-type 1/3 [K10420]
* DCTN2 (120747876): dynactin 2 [K10424]
* DCTN4 (120759267): dynactin 4 [K10426]
* DCTN5 (120766118): dynactin 5 [K10427]
* DCTN6 (120752817): dynactin 6 [K10428]
* ELMO1 (120751087): engulfment and cell motility protein 1 [K12366]
* MYL9 (120760134): myosin regulatory light polypeptide 9 [K12755]
* MYL10 (120761219): myosin regulatory light chain 10 [K12756]
* 120758110: myosin regulatory light chain 2, smooth muscle minor isoform isoform X1 [K12757]
* 120758125: myosin regulatory light chain 2, smooth muscle minor isoform [K12757]
* TAB3 (120748515): TAK1-binding protein 3 [K12793]
* ARHGEF26 (120757239): rho guanine nucleotide exchange factor 26 [K13744]
* RILP (120761422): rab-interacting lysosomal protein isoform X1 [K13883]
* BAK1 (120762948): Bcl-2 homologous antagonist/killer [K14021]
* PLEKHM2 (120762306): pleckstrin homology domain-containing family M member 2 isoform X1 [K15348]
* 120748498: baculoviral IAP repeat-containing protein 2/3 [K16060]
* ACTR1A (120756150): centractin [K16575]
* ACTR10 (120754272): actin-related protein 10 [K16576]
* ANXA2 (120758710): annexin A2 [K17092]
* ACTR2 (120749920): actin-related protein 2 isoform X1 [K17260]
* ROCK2 (120750590): rho-associated protein kinase 2 isoform X1 [K17388; EC 2.7.11.39]
* EXOC2 (120751739): exocyst complex component 2 [K17637]
* SNX9 (120750712): sorting nexin-9 isoform X1 [K17923]
* SNX33 (120758958): sorting nexin-33 [K17923]
* 120764910: LOW QUALITY PROTEIN: sorting nexin-18-like [K17923]
* SNX18 (120765741): sorting nexin-18 [K17923]
* CSE1L (120760052): exportin-2 (importin alpha re-exporter) [K18423]
* CYTH4 (120751423): cytohesin-4 isoform X1 [K18441]
* CYTH3 (120759535): cytohesin-3 isoform X1 [K18441]
* CYTH1 (120760874): cytohesin-1 isoform X1 [K18441]
* ACTR3B (120754994): actin-related protein 3B [K18584]
* ACTR3 (120755166): actin-related protein 3 [K18584]
* ELMO2 (120760003): engulfment and cell motility protein 2 [K18985]
* EXOC5 (120754080): exocyst complex component 5 isoform X1 [K19984]
* VPS11 (120762488): vacuolar protein sorting-associated protein 11 homolog isoform X1 [K20179]
* VPS16 (120748360): LOW QUALITY PROTEIN: vacuolar protein sorting-associated protein 16 homolog [K20180]
* VPS18 (120754008): vacuolar protein sorting-associated protein 18 homolog [K20181]
* VPS33A (120760452): vacuolar protein sorting-associated protein 33A [K20182]
* VPS39 (120754151): vam6/Vps39-like protein isoform X1 [K20183]
* GCC2 (120748438): LOW QUALITY PROTEIN: GRIP and coiled-coil domain-containing protein 2 [K20282]
* PIK3CG (120752363): phosphatidylinositol 4,5-bisphosphate 3-kinase catalytic subunit gamma isoform [K21289; EC 2.7.1.153]
* FYCO1 (120762786): FYVE and coiled-coil domain-containing protein 1 isoform X1 [K21954]
* PLEKHM1 (120763696): pleckstrin homology domain-containing family M member 1 isoform X1 [K23282]
* DNM2 (120764727): LOW QUALITY PROTEIN: dynamin-2 [K23484; EC 3.6.5.5]
* KPNA3 (120748399): importin subunit alpha-4/3 [K23583]
* KPNA4 (120757012): importin subunit alpha-4/3 [K23583]
* WASL (120751784): actin nucleation-promoting factor WASL isoform X1 [K23612]
* ABI1 (120748833): abl interactor 1 [K23649]
* 120748080: neuroblast differentiation-associated protein AHNAK [K23934]
* AHNAK2 (120754663): neuroblast differentiation-associated protein AHNAK [K23934]
* ACBD3 (120750742): Golgi resident protein GCP60 [K23935]
* FHOD1 (120757788): FH1/FH2 domain-containing protein 1 [K23938]
* KPNA1 (120765097): importin subunit alpha-5 [K23940]
